Alanine, aspartate and glutamate metabolism in unclassified Oscillospiraceae (metagenomic species pangenome msp_0932)
Subsystem of Gut microbiome atlas model msp_0932, a genome-scale metabolic model of unclassified Oscillospiraceae (metagenomic species pangenome msp_0932). It holds 17 reactions.
The model file names no subsystems; reactions are grouped by the subsystem or pathway that their identifiers have in BiGG, VMH, KEGG or MetaCyc, so a group may be only a fragment of its pathway.

1. 2-Oxoglutaramate amidohydrolase, EC 3.5.1.3
   H2O + 2-Oxoglutaramate -> NH3 + 2-Oxoglutarate  (cytosol)

2. L-Glutamate:NADP+ oxidoreductase (transaminating), EC 1.4.1.13
   NADPH + 2-Oxoglutarate + L-Glutamine + H+ -> NADP + 2 L-Glutamate  (cytosol)

3. L-Glutamate:ammonia ligase (ADP-forming), EC 6.3.1.2
   ATP + NH3 + L-Glutamate -> ADP + Phosphate + L-Glutamine + H+  (cytosol)

4. L-Glutamine amidohydrolase, EC 3.5.1.2, 3.5.1.38, 6.3.5.5
   H2O + L-Glutamine -> NH3 + L-Glutamate  (cytosol)

5. L-Alanine:2-oxoglutarate aminotransferase, EC 2.6.1.2
   2-Oxoglutarate + L-Alanine <-> Pyruvate + L-Glutamate  (cytosol)

6. L-Alanine:NAD+ oxidoreductase (deaminating), EC 1.4.1.1
   NADH + NH3 + Pyruvate + H+ -> H2O + NAD + L-Alanine  (cytosol)

7. L-Aspartate:2-oxoglutarate aminotransferase, EC 2.6.1.1
   2-Oxoglutarate + L-Aspartate <-> L-Glutamate + Oxaloacetate  (cytosol)

8. 4-Aminobutanoate:2-oxoglutarate aminotransferase, EC 2.6.1.19
   2-Oxoglutarate + GABA <-> L-Glutamate + 4-Oxobutanoate  (cytosol)

9. L-aspartate:L-glutamine amido-ligase (AMP-forming), EC 6.3.5.4
   H2O + ATP + L-Aspartate + L-Glutamine -> PPi + AMP + L-Glutamate + L-Asparagine  (cytosol)

10. L-Asparagine amidohydrolase, EC 3.5.1.1, 3.5.1.38
   H2O + L-Asparagine -> NH3 + L-Aspartate  (cytosol)

11. L-Aspartate:ammonia ligase (AMP-forming), EC 6.3.1.1
   ATP + NH3 + L-Aspartate -> PPi + AMP + L-Asparagine  (cytosol)

12. L-Aspartate racemase, EC 5.1.1.13
   L-Aspartate <-> D-Aspartate  (cytosol)

13. L-Citrulline:L-aspartate ligase (AMP-forming), EC 6.3.4.5
   ATP + L-Aspartate + Citrulline <-> PPi + AMP + L-Argininosuccinate  (cytosol)

14. N-(L-Argininosuccinate) arginie-lyase, EC 4.3.2.1
   L-Argininosuccinate -> L-Arginine + Fumarate  (cytosol)

15. L-Glutamine:D-fructose-6-phosphate aminotransferase (hexose, EC 2.6.1.16
   L-Glutamine + D-fructose-6-phosphate -> L-Glutamate + D-Glucosamine phosphate  (cytosol)

16. L-Glutamate:NADP+ oxidoreductase (deaminating), EC 1.4.1.3, 1.4.1.4
   NADPH + NH3 + 2-Oxoglutarate + H+ -> H2O + NADP + L-Glutamate  (cytosol)

17. 2-Oxosuccinamate amidohydrolase, EC 3.5.1.3
   H2O + 2-Oxosuccinamate -> NH3 + Oxaloacetate  (cytosol)